Phytohormone action > brassinosteroid > perception and signal transduction > transcription factor (BES/BZR)
Quercus lobata, MapMan bin assignment (PLAZA 5.0)

Identifier: 11.3.2.4
Parent bin: Phytohormone action > brassinosteroid > perception and signal transduction

Genes assigned to this bin (4):
LOC115974287, QL05p050238, QL06p045048, QL93p0155_0013
